One subsystem of AGORA2 Rothia aeria F0474, a genome-scale metabolic model of Rothia aeria F0474, version 2.01: 35 reactions and 33 genes.

1. 6-phospho-beta-glucosidase, EC 3.2.1.86
   H2O + Salicin 6-phosphate → 2-(Hydroxymethyl)phenol + D-Glucose 6-phosphate  (cytosol)
   Genes: g.24422.CDS.582
   MetaNetX MNXR68225

2. alpha-D-Glucose 6-phosphate ketol-isomerase, EC 5.3.1.9
   D-Glucose 6-phosphate ⇌ beta-D-glucose 6-phosphate  (cytosol)
   Genes: g.24422.CDS.805
   MetaNetX MNXR69084

3. beta-D-Glucose 6-phosphate ketol-isomerase, EC 5.3.1.9
   beta-D-glucose 6-phosphate ⇌ D-Fructose 6-phosphate  (cytosol)
   Genes: g.24422.CDS.805
   MetaNetX MNXR82946

4. Phosphofructokinase, EC 2.7.1.11
   ATP + D-Fructose 6-phosphate → ADP + D-Fructose 1,6-bisphosphate + H+  (cytosol)
   Genes: 1125724.3.758_22.peg
   MetaNetX MNXR102507

5. Fructose-Bisphosphate Aldolase, EC 4.1.2.13
   D-Fructose 1,6-bisphosphate ⇌ Dihydroxyacetone phosphate + Glyceraldehyde 3-phosphate  (cytosol)
   Genes: 1125724.3.1422_5.peg
   Rhea 14732; KEGG R01068; MetaNetX MNXR99459

6. Triose-Phosphate Isomerase, EC 5.3.1.1
   Dihydroxyacetone phosphate ⇌ Glyceraldehyde 3-phosphate  (cytosol)
   Genes: 1125724.3.159_45.peg
   KEGG R01015; MetaNetX MNXR104918

7. Glyceraldehyde-3-Phosphate Dehydrogenase, EC 1.2.1.12, 1.2.1.59
   Glyceraldehyde 3-phosphate + NAD+ + phosphate ⇌ 3-Phospho-D-glyceroyl phosphate + H+ + NADH  (cytosol)
   Genes: 1125724.3.157_11.peg
   Rhea 10303; KEGG R01061; MetaNetX MNXR100040

8. Acylphosphatase, EC 3.6.1.7
   3-Phospho-D-glyceroyl phosphate + H2O → 3-Phospho-D-glycerate + H+ + phosphate  (cytosol)
   Genes: g.24422.CDS.1584
   KEGG R01515; MetaNetX MNXR95410

9. Phosphoglycerate Kinase, EC 2.7.2.3
   3-Phospho-D-glycerate + ATP ⇌ 3-Phospho-D-glyceroyl phosphate + ADP  (cytosol)
   Genes: 1125724.3.158_30.peg
   Rhea 14804; KEGG R01512; MetaNetX MNXR102538

10. Diphosphoglyceromutase, EC 5.4.2.4
   3-Phospho-D-glyceroyl phosphate ⇌ 2,3-bisphosphonato-D-glycerate(5-) + H+  (cytosol)
   Genes: g.24422.CDS.163
   MetaNetX MNXR97765

11. D-Glyceraldehyde-3-phosphate:NADP+ oxidoreductase(phosphorylating), EC 1.2.1.13, 1.2.1.59
   Glyceraldehyde 3-phosphate + NADP+ + phosphate ⇌ 3-Phospho-D-glyceroyl phosphate + H+ + NADPH  (cytosol)
   Genes: 1125724.3.1397_15.peg
   MetaNetX MNXR50925

12. Phosphoglycerate Mutase, EC 5.4.2.1, 5.4.2.11, 5.4.2.12
   D-Glycerate 2-phosphate ⇌ 3-Phospho-D-glycerate  (cytosol)
   Genes: 1125724.3.691_33.peg or 1125724.3.70_33.peg
   Rhea 15904; KEGG R01518; MetaNetX MNXR102547

13. Fructose-Bisphosphatase, EC 3.1.3.11
   D-Fructose 1,6-bisphosphate + H2O → D-Fructose 6-phosphate + phosphate  (cytosol)
   Genes: 1125724.3.1136_10.peg
   MetaNetX MNXR99465

14. Glucose-6-Phosphate Isomerase, EC 5.3.1.9
   D-Glucose 6-phosphate ⇌ D-Fructose 6-phosphate  (cytosol)
   Genes: 1125724.3.514_27.peg
   MetaNetX MNXR102535

15. Phosphoglucomutase, EC 5.4.2.2, 5.4.2.5, 5.4.2.8
   D-Glucose 1-phosphate ⇌ D-Glucose 6-phosphate  (cytosol)
   KEGG R08639; MetaNetX MNXR102548

16. Salicin 6 phosphate glucohydrolase, EC 3.2.1.86
   H2O + Salicin 6-phosphate → 2-(Hydroxymethyl)phenol + beta-D-glucose 6-phosphate  (cytosol)
   Genes: g.24422.CDS.582 or g.24422.CDS.582
   MetaNetX MNXR54928

17. Arbutin 6-phosphate glucohydrolase, EC 3.2.1.86
   Arbutin 6-phosphate + H2O → D-Glucose 6-phosphate + Hydroquinone  (cytosol)
   Genes: g.24422.CDS.582
   MetaNetX MNXR80352

18. Arbutin 6-phosphate glucohydrolase, EC 3.2.1.86
   Arbutin 6-phosphate + H2O → beta-D-glucose 6-phosphate + Hydroquinone  (cytosol)
   Genes: g.24422.CDS.582 or g.24422.CDS.582
   MetaNetX MNXR79708

19. alcohol dehydrogenase (ethanol), EC 1.1.1.1, 1.1.1.71
   Ethanol + NAD+ ⇌ Acetaldehyde + H+ + NADH  (cytosol)
   Genes: g.24422.CDS.1414 or g.24422.CDS.1414
   Rhea 25293; KEGG R00754; MetaNetX MNXR95725

20. Aldehyde Dehydrogenase (Acetaldehyde, NAD), EC 1.2.1.3, 1.2.1.5
   Acetaldehyde + H2O + NAD+ → Acetate + 2 H+ + NADH  (cytosol)
   Genes: g.24422.CDS.990
   Rhea 25297; KEGG R00710; MetaNetX MNXR95749

21. Acetyl Coenzyme A Synthetase, EC 6.2.1.1
   Acetate + ATP + CoA → Acetyl-CoA + AMP + Diphosphate  (cytosol)
   Genes: g.24422.CDS.1251
   Rhea 23179; KEGG R00235; MetaNetX MNXR95413

22. pyruvate dehydrogenase (dihydrolipoamide) reversible, EC 2.3.1.12
   S-Acetyldihydrolipoamide + CoA ⇌ Acetyl-CoA + dihydrolipoamide  (cytosol)
   Genes: g.24422.CDS.214
   MetaNetX MNXR55828

23. pyruvate dehydrogenase (dihydrolipoamide dehydrogenase), EC 1.8.1.4
   dihydrolipoamide + NAD+ → H+ + lipoamide + NADH  (cytosol)
   Genes: g.24422.CDS.426 or g.24422.CDS.1979 or g.24422.CDS.460
   MetaNetX MNXR55548

24. Thiamin diphosphate carboxylase
   Acetaldehyde + Thiamine diphosphate ⇌ Hydroxy ethyl Thiamin diphosphate  (cytosol)
   Genes: g.24422.CDS.1181 or g.24422.CDS.1181
   MetaNetX MNXR73687

25. 6-phospho-beta-glucosidase, EC 3.2.1.86
   6-Phospho-beta-D-glucosyl-(1,4)-D-glucose + H2O → D-Glucose 6-phosphate + D-glucose  (cytosol)
   Genes: g.24422.CDS.582 or g.24422.CDS.582
   MetaNetX MNXR93692

26. Polyphosphate glucokinase (EC 2.7.1.63)
   D-glucose + triphosphate(5-) → D-Glucose 6-phosphate + H+ + Diphosphate  (cytosol)
   Genes: 1125724.3.peg.1854

27. Hexokinase (D-Glucose:ATP), EC 2.7.1.1, 2.7.1.2
   ATP + D-glucose → ADP + D-Glucose 6-phosphate + H+  (cytosol)
   Rhea 17828; KEGG R00299; MetaNetX MNXR100612

28. Enolase, EC 4.2.1.11
   D-Glycerate 2-phosphate ⇌ H2O + Phosphoenolpyruvate  (cytosol)
   Genes: 1125724.3.1163_3.peg
   Rhea 10167; KEGG R00658; MetaNetX MNXR97932

29. Pyruvate Kinase, EC 2.7.1.40
   ADP + H+ + Phosphoenolpyruvate → ATP + Pyruvate  (cytosol)
   Genes: 1125724.3.1017_36.peg
   Rhea 18160; KEGG R00200; MetaNetX MNXR103371

30. L-Lactate Dehydrogenase, EC 1.1.1.27
   L-lactate + NAD+ ⇌ H+ + NADH + Pyruvate  (cytosol)
   Genes: (g.24422.CDS.1203 or g.24422.CDS.68) or (g.24422.CDS.1203 or g.24422.CDS.68)
   Rhea 23447; KEGG R00703; MetaNetX MNXR101040

31. phosphoenolpyruvate synthase, EC 2.7.9.2
   ATP + H2O + Pyruvate → AMP + 2 H+ + Phosphoenolpyruvate + phosphate  (cytosol)
   Genes: g.24422.CDS.1423
   MetaNetX MNXR4414

32. fructose-1-phosphate kinase, EC 2.7.1.56
   ATP + D-Fructose 1-phosphate → ADP + D-Fructose 1,6-bisphosphate + H+  (cytosol)
   Genes: 1125724.3.peg.67
   MetaNetX MNXR2301

33. Phosphoenolpyruvate Carboxykinase (GTP), EC 4.1.1.32
   GTP + Oxaloacetate → CO2 + GDP + Phosphoenolpyruvate  (cytosol)
   Genes: 1125724.3.676_21.peg
   MetaNetX MNXR69652

34. Phosphofructokinase, EC 2.7.1.11
   ATP + D-Tagatose 6-phosphate → ADP + H+ + D-Tagatose 1,6-biphosphate  (cytosol)
   Genes: (unknown gene and g.24422.CDS.472) or g.24422.CDS.711 or g.24422.CDS.1067
   MetaNetX MNXR4173

35. D-Glyceraldehyde:NAD+ Oxidoreductase Ec:1.2.1.3
   D-Glyceraldehyde + H2O + NAD+ ⇌ D-glycerate + 2 H+ + NADH  (cytosol)
   Genes: g.24422.CDS.990
   MetaNetX MNXR2740

Subsystem: Glycolysis/gluconeogenesis